Bacterial cellulose biosynthesis in Cronobacter turicensis z3032

Class: Glycan metabolism. Proteins placed by automatic annotation (unreviewed entries).

Member: cellulose synthase (UDP-forming) (EC 2.4.1.12). Genes: bcsA (Ctu_40340, C9Y2K9)
  [(1->4)-beta-D-glucosyl](n) + UDP-alpha-D-glucose = [(1->4)-beta-D-glucosyl](n+1) + UDP + H(+) [RHEA:19929]
Member: diguanylate cyclase (EC 2.7.7.65). Genes: Ctu_26720 (C9XVB6)
  2 GTP = 3',3'-c-di-GMP + 2 diphosphate [RHEA:24898]
Other members. Genes: bcsC (Ctu_40310, C9Y2K6), bcsB (Ctu_40330, C9Y2K8)
